One subsystem of EMBL GEMs Pelobacter seleniigenes DSM 18267, a genome-scale metabolic model of Pelobacter seleniigenes DSM 18267: 74 reactions and 51 genes.
The model file names no subsystems; reactions are grouped by the subsystem or pathway that their identifiers have in BiGG, VMH, KEGG or MetaCyc, so a group may be only a fragment of its pathway.

1. Adenylate kinase, EC 2.7.4.3
   AMP + ATP <-> 2 ADP  (cytosol)
   Genes: WP_029911101.1

2. Adentylate kinase (GTP), EC 2.7.4.4
   AMP + GTP <-> ADP + GDP  (cytosol)
   Genes: WP_029911101.1

3. Adentylate kinase (ITP)
   AMP + ITP <-> ADP + IDP  (cytosol)
   Genes: WP_029911101.1

4. Cytosine deaminase, EC 3.5.4.1
   Cytosine + H+ + H2O -> Ammonium + Uracil  (cytosol)
   Genes: WP_029915306.1 or WP_029916184.1

5. Deoxyuridine phosphorylase, EC 2.4.2.4
   Deoxyuridine + Phosphate <-> 2-Deoxy-D-ribose 1-phosphate + Uracil  (cytosol)
   Genes: WP_084167829.1

6. Purine-nucleoside phosphorylase (Deoxyadenosine), EC 2.4.2.1
   Deoxyadenosine + Phosphate <-> 2-Deoxy-D-ribose 1-phosphate + Adenine  (cytosol)
   Genes: WP_084167829.1

7. Purine-nucleoside phosphorylase (Deoxyguanosine), EC 2.4.2.4
   Deoxyguanosine + Phosphate <-> 2-Deoxy-D-ribose 1-phosphate + Guanine  (cytosol)
   Genes: WP_084167829.1

8. Purine-nucleoside phosphorylase (Deoxyinosine), EC 2.4.2.4
   Deoxyinosine + Phosphate <-> 2-Deoxy-D-ribose 1-phosphate + Hypoxanthine  (cytosol)
   Genes: WP_084167829.1

9. Thymidine phosphorylase, EC 2.4.2.4
   Phosphate + Thymidine <-> 2-Deoxy-D-ribose 1-phosphate + Thymine  (cytosol)

10. Hypoxanthine dehydrogenase, EC 1.17.1.4
   H2O + Hypoxanthine + NAD+ -> H+ + NADH + Xanthine  (cytosol)
   Genes: WP_029916927.1 or WP_029916934.1 or (WP_029916916.1 and WP_029916918.1 and WP_029916920.1)

11. Purine-nucleoside phosphorylase (Xanthosine), EC 2.4.2.1
   Phosphate + Xanthosine <-> Alpha-D-Ribose 1-phosphate + Xanthine  (cytosol)
   Genes: WP_084167829.1

12. Purine-nucleoside phosphorylase (Adenosine), EC 2.4.2.1
   Adenosine + Phosphate <-> Adenine + Alpha-D-Ribose 1-phosphate  (cytosol)
   Genes: WP_084167829.1

13. Adenine phosphoribosyltransferase, EC 2.4.2.8
   Adenine + 5-Phospho-alpha-D-ribose 1-diphosphate -> AMP + Diphosphate  (cytosol)
   Genes: WP_029911041.1 or WP_029917821.1

14. Purine-nucleoside phosphorylase (Guanosine), EC 2.4.2.15
   Guanosine + Phosphate <-> Guanine + Alpha-D-Ribose 1-phosphate  (cytosol)
   Genes: WP_084167829.1

15. Guanine phosphoribosyltransferase, EC 2.4.2.8
   Guanine + 5-Phospho-alpha-D-ribose 1-diphosphate -> GMP + Diphosphate  (cytosol)
   Genes: WP_029911041.1

16. Guanylate kinase (GMP:ATP), EC 2.7.4.8
   ATP + GMP <-> ADP + GDP  (cytosol)
   Genes: WP_029917719.1

17. 5'-nucleotidase (GMP), EC 3.1.3.5
   GMP + H2O -> Guanosine + Phosphate  (cytosol)
   Genes: WP_029911881.1

18. Purine-nucleoside phosphorylase (Inosine), EC 2.4.2.15
   Inosine + Phosphate <-> Hypoxanthine + Alpha-D-Ribose 1-phosphate  (cytosol)
   Genes: WP_084167829.1

19. Hypoxanthine phosphoribosyltransferase (Hypoxanthine), EC 2.4.2.8
   Hypoxanthine + 5-Phospho-alpha-D-ribose 1-diphosphate -> IMP + Diphosphate  (cytosol)
   Genes: WP_029911041.1

20. Xanthine dehydrogenase, EC 1.17.1.4
   H2O + NAD+ + Xanthine -> H+ + NADH + Urate  (cytosol)
   Genes: WP_029916927.1 or WP_029916934.1 or (WP_029916916.1 and WP_029916918.1 and WP_029916920.1)

21. Xanthine phosphoribosyltransferase, EC 2.4.2.8
   5-Phospho-alpha-D-ribose 1-diphosphate + Xanthine -> Diphosphate + Xanthosine 5'-phosphate  (cytosol)
   Genes: WP_029911041.1 or WP_029916682.1

22. 5'-nucleotidase (XMP), EC 3.1.3.5
   H2O + Xanthosine 5'-phosphate -> Phosphate + Xanthosine  (cytosol)
   Genes: WP_029911881.1

23. Uracil phosphoribosyltransferase, EC 2.4.2.9
   5-Phospho-alpha-D-ribose 1-diphosphate + Uracil -> Diphosphate + UMP  (cytosol)
   Genes: WP_029911837.1 or WP_029918492.1

24. 5'-nucleotidase (UMP), EC 3.1.3.5
   H2O + UMP -> Phosphate + Uridine  (cytosol)
   Genes: WP_029910726.1 or WP_029911881.1 or WP_029916310.1

25. UMP kinase, EC 2.7.4.4
   ATP + UMP <-> ADP + UDP  (cytosol)
   Genes: WP_029917633.1

26. Cytidylate kinase (CMP), EC 2.7.4.25
   ATP + CMP <-> ADP + CDP  (cytosol)
   Genes: WP_029917672.1

27. Nucleoside-diphosphate kinase (ATP:CDP), EC 2.7.4.6
   ATP + CDP <-> ADP + CTP  (cytosol)
   Genes: WP_029917747.1

28. Nucleoside-triphosphatase (CTP), EC 3.6.1.5
   CTP + H2O -> CDP + H+ + Phosphate  (cytosol)
   Genes: WP_029914109.1

29. Ribonucleoside-diphosphate reductase (CDP), EC 1.17.4.1
   CDP + Reduced thioredoxin -> DCDP + H2O + Oxidized thioredoxin  (cytosol)
   Genes: WP_029916316.1 or WP_029917917.1 or (WP_029915968.1 and WP_036683176.1)

30. Cytidylate kinase (dCMP), EC 2.7.4.25
   ATP + DCMP <-> ADP + DCDP  (cytosol)
   Genes: WP_029917672.1

31. Nucleoside-diphosphate kinase (ATP:dCDP), EC 2.7.4.6
   ATP + DCDP <-> ADP + DCTP  (cytosol)
   Genes: WP_029917747.1

32. DCTP deaminase, EC 3.5.4.13
   DCTP + H+ + H2O -> DUTP + Ammonium  (cytosol)
   Genes: WP_029909593.1

33. DUTP diphosphatase, EC 3.6.1.23
   DUTP + H2O -> DUMP + H+ + Diphosphate  (cytosol)
   Genes: WP_029918432.1

34. 5'-nucleotidase (dUMP), EC 3.1.3.89
   DUMP + H2O -> Deoxyuridine + Phosphate  (cytosol)
   Genes: WP_029910726.1 or WP_029911881.1

35. Thymidylate synthase, EC 2.1.1.45
   DUMP + 5,10-Methylenetetrahydrofolate -> 7,8-Dihydrofolate + DTMP  (cytosol)
   Genes: WP_029917456.1

36. DTMP kinase, EC 2.7.4.9
   ATP + DTMP <-> ADP + DTDP  (cytosol)

37. Nucleoside-diphosphate kinase (ATP:dTDP), EC 2.7.4.6
   ATP + DTDP <-> ADP + DTTP  (cytosol)
   Genes: WP_029917747.1

38. Nucleoside triphosphate pyrophosphorylase (dttp), EC 3.6.1.19
   DTTP + H2O -> DTMP + H+ + Diphosphate  (cytosol)
   Genes: WP_029917790.1

39. 5'-nucleotidase (dTMP), EC 3.1.3.89
   DTMP + H2O -> Phosphate + Thymidine  (cytosol)
   Genes: WP_029910726.1 or WP_029911881.1

40. Nucleoside-diphosphate kinase (ATP:dUDP), EC 2.7.4.6
   ATP + DUDP <-> ADP + DUTP  (cytosol)
   Genes: WP_029917747.1

41. Nucleoside triphosphate pyrophosphorylase (dctp), EC 3.6.1.65
   DCTP + H2O -> DCMP + H+ + Diphosphate  (cytosol)
   Genes: WP_029917790.1

42. 5'-nucleotidase (dCMP), EC 3.1.3.89
   DCMP + H2O -> Deoxycytidine + Phosphate  (cytosol)
   Genes: WP_029911881.1

43. Nucleoside triphosphate pyrophosphorylase (ctp), EC 3.6.1.8
   CTP + H2O -> CMP + H+ + Diphosphate  (cytosol)
   Genes: WP_029917790.1

44. Diguanylate cyclase
   2 GTP -> 2 Diphosphate + Cyclic diguanosine monophosphate  (cytosol)
   Genes: WP_029910603.1 or WP_029912330.1 or WP_029915657.1 or WP_029916790.1 or WP_029917903.1 or WP_029918501.1 or WP_036683210.1 or WP_051689852.1 or WP_051689872.1 or WP_051689908.1 or WP_051690081.1 or WP_084167286.1 or WP_084167536.1 or WP_084167767.1

45. GTP amine hydrolysis (spontaneous)
   GTP + H+ + H2O -> Ammonium + XTP  (cytosol)
   Genes: none (spontaneous)

46. Nucleoside triphosphate pyrophosphorylase (xtp), EC 3.6.1.66
   H2O + XTP -> H+ + Diphosphate + Xanthosine 5'-phosphate  (cytosol)
   Genes: WP_029917746.1

47. Linear diguanylate phosphodiesterase
   H2O + 5-Phosphoguanylyl(3->5)guanosine -> 2 GMP + H+  (cytosol)

48. Malonic semialdehyde reductase, EC 1.1.1.298
   H+ + Malonate semialdehyde + NADPH -> 3-Hydroxypropanoate + NADP+  (cytosol)
   Genes: WP_029914155.1

49. Nucleoside-diphosphate kinase (ATP:GDP), EC 2.7.4.6
   ATP + GDP <-> ADP + GTP  (cytosol)
   Genes: WP_029917747.1

50. Nucleoside-diphosphate kinase (ATP:UDP), EC 2.7.4.6
   ATP + UDP <-> ADP + UTP  (cytosol)
   Genes: WP_029917747.1

51. Nucleoside triphosphate pyrophosphorylase (utp), EC 3.6.1.8
   H2O + UTP -> H+ + Diphosphate + UMP  (cytosol)
   Genes: WP_029917790.1

52. Nicotinate-nucleotide adenylyltransferase, EC 2.7.7.18
   ATP + H+ + Nicotinate D-ribonucleotide <-> Deamino-NAD+ + Diphosphate  (cytosol)
   Genes: WP_029915497.1

53. 5'-nucleotidase (CMP), EC 3.1.3.91
   CMP + H2O -> Cytidine + Phosphate  (cytosol)
   Genes: WP_029911881.1 or WP_029916310.1

54. 5'-nucleotidase (AMP), EC 3.1.3.5
   AMP + H2O -> Adenosine + Phosphate  (cytosol)
   Genes: WP_029911881.1

55. Adenosine kinase, EC 2.7.1.74
   Adenosine + ATP -> ADP + AMP + H+  (cytosol)
   Genes: WP_029911101.1 or WP_029917750.1

56. Nucleoside-triphosphatase (ITP), EC 3.6.1.5
   H2O + ITP -> H+ + IDP + Phosphate  (cytosol)
   Genes: WP_029914109.1

57. Nucleoside-triphosphatase (GTP), EC 3.6.5.6
   GTP + H2O -> GDP + H+ + Phosphate  (cytosol)
   Genes: WP_029914109.1

58. Nucleoside triphosphate pyrophosphorylase (gtp), EC 3.6.1.8
   GTP + H2O -> GMP + H+ + Diphosphate  (cytosol)
   Genes: WP_029915920.1 or WP_029917790.1

59. Nucleoside triphosphate pyrophosphorylase (atp), EC 3.6.1.8
   ATP + H2O -> AMP + H+ + Diphosphate  (cytosol)
   Genes: WP_029917790.1

60. Ribonucleoside-diphosphate reductase (ADP), EC 1.17.4.1
   ADP + Reduced thioredoxin -> DADP + H2O + Oxidized thioredoxin  (cytosol)
   Genes: WP_029916316.1 or WP_029917917.1 or (WP_029915968.1 and WP_036683176.1)

61. Deoxyadenylate kinase, EC 2.7.4.3
   ATP + DAMP <-> ADP + DADP  (cytosol)
   Genes: WP_029911101.1 or WP_036683741.1

62. Nucleoside-diphosphate kinase (ATP:dADP), EC 2.7.4.6
   ATP + DADP <-> ADP + DATP  (cytosol)
   Genes: WP_029917747.1

63. DATP amine hydrolysis (spontaneous)
   DATP + H+ + H2O -> DITP + Ammonium  (cytosol)
   Genes: none (spontaneous)

64. Nucleoside triphosphate pyrophosphorylase (ditp), EC 3.6.1.66
   DITP + H2O -> DIMP + H+ + Diphosphate  (cytosol)
   Genes: WP_029917746.1

65. 5'-nucleotidase (dIMP)
   DIMP + H2O -> Deoxyinosine + Phosphate  (cytosol)

66. Nucleoside triphosphate pyrophosphorylase (datp), EC 3.6.1.19
   DATP + H2O -> DAMP + H+ + Diphosphate  (cytosol)
   Genes: WP_029917790.1

67. 5'-nucleotidase (dAMP), EC 3.1.3.89
   DAMP + H2O -> Deoxyadenosine + Phosphate  (cytosol)
   Genes: WP_029911881.1

68. Ribonucleoside-diphosphate reductase (GDP), EC 1.17.4.1
   GDP + Reduced thioredoxin -> DGDP + H2O + Oxidized thioredoxin  (cytosol)
   Genes: WP_029916316.1 or WP_029917917.1 or (WP_029915968.1 and WP_036683176.1)

69. Deoxyguanylate kinase (dGMP:ATP), EC 2.7.4.8
   ATP + DGMP <-> ADP + DGDP  (cytosol)
   Genes: WP_029917719.1

70. Nucleoside-diphosphate kinase (ATP:dGDP), EC 2.7.4.6
   ATP + DGDP <-> ADP + DGTP  (cytosol)
   Genes: WP_029917747.1

71. Nucleoside triphosphate pyrophosphorylase (dgtp), EC 3.6.1.19
   DGTP + H2O -> DGMP + H+ + Diphosphate  (cytosol)
   Genes: WP_029915920.1 or WP_029917790.1

72. 5'-nucleotidase (dGMP), EC 3.1.3.89
   DGMP + H2O -> Deoxyguanosine + Phosphate  (cytosol)
   Genes: WP_029911881.1

73. Nucleoside triphosphate tripolyhydrolase, EC 3.1.5.1
   DGTP + H2O -> Deoxyguanosine + Inorganic triphosphate  (cytosol)
   Genes: WP_029918509.1

74. Ribonucleoside-diphosphate reductase (UDP), EC 1.17.4.1
   Reduced thioredoxin + UDP -> DUDP + H2O + Oxidized thioredoxin  (cytosol)
   Genes: WP_029916316.1 or WP_029917917.1 or (WP_029915968.1 and WP_036683176.1)

Genes: WP_029911101.1, WP_029917750.1, WP_029911041.1, WP_029917821.1, WP_029915306.1, WP_029916184.1, WP_029917672.1, WP_036683741.1, WP_029909593.1, WP_029917719.1, WP_029910603.1, WP_029912330.1, WP_029915657.1, WP_029916790.1, WP_029917903.1, WP_029918501.1, WP_036683210.1, WP_051689852.1, WP_051689872.1, WP_051689908.1, WP_051690081.1, WP_084167286.1, WP_084167536.1, WP_084167767.1, WP_084167829.1, WP_029918432.1, WP_029916927.1, WP_029916934.1, WP_029916916.1, WP_029916918.1, WP_029916920.1, WP_029914155.1, WP_029917747.1, WP_029915497.1, WP_029910726.1, WP_029911881.1, WP_029916310.1, WP_029914109.1, WP_029915920.1, WP_029917790.1, WP_029917746.1, WP_029918509.1, WP_029916316.1, WP_029917917.1, WP_029915968.1, WP_036683176.1, WP_029917456.1, WP_029917633.1, WP_029911837.1, WP_029918492.1, WP_029916682.1

Subsystem: Nucleotide Salvage Pathway